cAMP and cAMP-inhibited cGMP 3',5'-cyclic phosphodiesterase 10A (cGMP-specific 3',5'-cyclic phosphodiesterase, PDE5A, UniProt Q28156)

Organism: Bos taurus
EC: 3.1.4.35
Copies in the complex: 2

Reactions catalysed
Guanosine 2',3'-cyclic phosphate  + Water => Guanosine monophosphate

Function
Plays a role in signal transduction by regulating the intracellular concentration of cyclic nucleotides. This phosphodiesterase catalyzes the specific hydrolysis of cGMP to 5'-GMP (PubMed:8530505). Specifically regulates nitric-oxide-generated cGMP (By similarity).